RNA polymerase in Candidatus Thiodiazotropha CDECU1

Genome GCF_963455295.1 (Gammaproteobacteria); 8 of 16 orthologous groups present.

- RpoA, DNA-directed RNA polymerase, alpha subunit/40 kD subunit (COG0202): R2K28_RS02800 (WP_116444904.1, 332 aa)
- RpoB, DNA-directed RNA polymerase, beta subunit/140 kD subunit (COG0085): R2K28_RS02640 (WP_316367864.1, 1358 aa)
- RpoC, DNA-directed RNA polymerase, beta' subunit/160 kD subunit (COG0086): R2K28_RS02645 (WP_316367865.1, 1404 aa)
- RpoD, DNA-directed RNA polymerase, sigma subunit (sigma70/sigma32) (COG0568): R2K28_RS05140 (WP_316368299.1, 610 aa), R2K28_RS15640 (WP_316365852.1, 335 aa), R2K28_RS16955 (WP_316366300.1, 281 aa)
- RpoE, DNA-directed RNA polymerase specialized sigma subunit, sigma24 family (COG1595): R2K28_RS03965 (WP_316368100.1, 207 aa), R2K28_RS10830 (WP_116447274.1, 192 aa), R2K28_RS14410 (WP_316365422.1, 196 aa), R2K28_RS14895 (WP_316365587.1, 80 aa), R2K28_RS15880 (WP_316365934.1, 186 aa), R2K28_RS15900 (WP_316365943.1, 193 aa), R2K28_RS17830 (WP_316366581.1, 180 aa)
- RpoN, DNA-directed RNA polymerase specialized sigma subunit, sigma54 homolog (COG1508): R2K28_RS18845 (WP_316366911.1, 495 aa)
- RpoZ, DNA-directed RNA polymerase, subunit K/omega (COG1758): R2K28_RS02415 (WP_116445732.1, 90 aa)
- FliA, DNA-directed RNA polymerase specialized sigma subunit (COG1191): R2K28_RS09920 (WP_316369606.1, 238 aa), R2K28_RS12430 (WP_316369734.1, 239 aa)
Not found in this genome: RpoE (COG3343), RpoEps (COG5503), RpoF (COG1460), RPB5 (COG2012), RPB7 (COG1095), RPB9 (COG1594), RPB11 (COG1761), RPC10 (COG1996)
